Pathway: MAPK signaling pathway - fly - Bicyclus anynana (squinting bush brown)
KEGG pathway bany04013
Organism: Bicyclus anynana (squinting bush brown) (Eukaryotes > Animals > Insects > Lepidoptera)
Projected from a reference pathway through KEGG orthologs, so not all of it need apply to this organism.
Class: Environmental Information Processing > Signal transduction

[Interactions and regulation (reference wiring, genes placed by orthology)]
  vn activates Egfr.
  Egfr activates Shc.
  Shc activates Sos.
  Sos activates Ras85D.
  Ras85D activates raf.
  raf binds 14-3-3zeta.
  raf phosphorylates Dsor1.
  Dsor1 phosphorylates rl.
  rl inhibits cic, Gro/112044658 [GRO] and aop by phosphorylation.
  rl phosphorylates pnt.
  pnt induces expression of pros.
  Gro/112044658 [GRO] represses expression of dsf/112053835 [NR2E1] and hkb.
  cic represses expression of dsf/112053835 [NR2E1] and hkb.
  aop represses expression of pros and 112045245 [LZ].
  112045245 [LZ] induces expression of pros.
  Noki inhibits Egfr.
  vap inhibits Ras85D.
  112044810 [KRN] activates Egfr.
  sev activates drk and csw/112042902 [PTPN11].
  drk activates Sos.
  csw/112042902 [PTPN11] activates drk.
  sty inhibits drk.
  sty activates RasGAP1.
  RasGAP1 inhibits Ras85D.
  mts dephosphorylates ksr and raf.
  ksr binds 14-3-3zeta.
  PTP-ER inhibits rl by dephosphorylation.
  msk/112055131 [IPO7] activates rl.
  emb inhibits aop.
  112044744 [SIAH1]/112047443 [SIAH1]/112054877 [SIAH1] binds ebi.
  112044744 [SIAH1]/112047443 [SIAH1]/112054877 [SIAH1] activates eff.
  eff inhibits 112047298 [TTK] by ubiquitination.
  112047298 [TTK] represses expression of 112045245 [LZ].
  Src42A phosphorylates Dok.
  Dok activates Shark.
  Shark acts indirectly on msn.
  msn phosphorylates slpr and Tak1.
  msn binds Traf6.
  Traf6 binds Tak1.
  Tak1 phosphorylates hep and Mkk4.
  Mkk4 phosphorylates bsk.
  bsk phosphorylates Jra.
  bsk inhibits aop by phosphorylation.
  aop represses expression of dpp and chic.
  hep phosphorylates bsk.
  slpr phosphorylates hep.
  Src64B phosphorylates Dok.
  Btk29A phosphorylates Dok.
  peb inhibits Jra.
  Jra induces expression of dpp and chic.
  raw inhibits Jra.
  wgn activates Traf6.
  RhoL/Mtl/112053760 [RAC1] activates msn and slpr.
  alph inhibits slpr and Tak1 by dephosphorylation.
  Cka binds bsk, hep and Jra.
  CYLD activates Traf6.
  Tab2 binds Traf6 and Tak1.
  Mekk1 phosphorylates lic.
  lic phosphorylates P38mapk.
  P38mapk phosphorylates Atf-2 and Mef2.
  P38mapk indirectly induces expression of bi.
  Atf-2 induces expression of Duox.
  Mef2 induces expression of Sod2.
  Ask1 phosphorylates lic.
  Tak1 phosphorylates lic.
  slpr phosphorylates lic.
  dpp activates tkv.
  tkv acts indirectly on P38mapk.

[Genes]
  tsl (112048345): torso-like protein isoform X1 [K12377]
  aos (112048058): protein giant-lens [K02104]
  vn (112058144): protein vein isoform X1 [K16690]
  112044810: protein spitz-like [K16691]
  Egfr (112045731): epidermal growth factor receptor isoform X1 [K04361; EC 2.7.10.1]
  Noki (112053955): leucine-rich repeat, immunoglobulin-like domain and transmembrane domain-containing protein 3 [K20230]
  sev (112046147): proto-oncogene tyrosine-protein kinase ROS [K05088; EC 2.7.10.1]
  Shc (112056015): SHC-transforming protein 1 [K06279]
  drk (112049681): growth factor receptor-bound protein 2 [K04364]
  112042902: tyrosine-protein phosphatase corkscrew [K07293; EC 3.1.3.48]
  csw (112053486): tyrosine-protein phosphatase corkscrew [K07293; EC 3.1.3.48]
  Sos (112047745): protein son of sevenless isoform X1 [K03099]
  sty (112050724): protein sprouty [K17383]
  Ras85D (112050152): GTPase HRas [K07827]
  vap (112046765): ras GTPase-activating protein 1 [K04352]
  RasGAP1 (112058430): GTPase-activating protein [K12380]
  raf (112046713): raf homolog serine/threonine-protein kinase Raf isoform X1 [K04365; EC 2.7.11.1]
  14-3-3zeta (112051386): 14-3-3 protein zeta isoform X1 [K16197]
  mts (112044614): serine/threonine-protein phosphatase 2A catalytic subunit beta isoform [K04382; EC 3.1.3.16]
  ave (112053107): protein aveugle [K28209]
  ksr (112057902): kinase suppressor of Ras 2 [K18529; EC 2.7.11.1]
  Dsor1 (112055733): dual specificity mitogen-activated protein kinase kinase dSOR1 [K04368; EC 2.7.12.2]
  rl (112043463): mitogen-activated protein kinase ERK-A [K04371; EC 2.7.11.24]
  PTP-ER (112047730): uncharacterized protein LOC112047730 [K20220; EC 3.1.3.48]
  msk (112045854): importin-7 [K20223]
  112055131: importin-7-like [K20223]
  cic (112046310): uncharacterized protein LOC112046310 isoform X1 [K20225]
  dsf (112045046): protein dissatisfaction [K08545]
  112053835: nuclear receptor subfamily 2 group E member 1-like [K08545]
  112044658: protein groucho [K04497]
  Gro (112046364): protein groucho isoform X2 [K04497]
  hkb (112055404): zinc finger protein 358 [K12379]
  pnt (112044315): ETS-like protein pointed [K02678]
  aop (112049197): ets DNA-binding protein pokkuri [K03211]
  emb (112055817): exportin-1 [K14290]
  112047298: protein tramtrack, beta isoform isoform X1 [K09237]
  112044744: LOW QUALITY PROTEIN: uncharacterized protein LOC112044744 [K04506; EC 2.3.2.27]
  112047443: E3 ubiquitin-protein ligase siah-1 isoform X1 [K04506; EC 2.3.2.27]
  112054877: E3 ubiquitin-protein ligase Siah1-like [K04506; EC 2.3.2.27]
  ebi (112053681): F-box-like/WD repeat-containing protein TBL1XR1 [K04508]
  eff (112047257): ubiquitin-conjugating enzyme E2-17 kDa [K06689; EC 2.3.2.23]
  [EC:2.3.2.23]
  112045245: protein lozenge [K20214]
  pros (112058346): homeobox protein prospero isoform X1 [K20211]
  wgn (112045985): tumor necrosis factor receptor superfamily member wengen isoform X1 [K16679]
  Dok (112058080): docking protein 3 [K20234]
  Src42A (112053050): uncharacterized protein LOC112053050 isoform X1 [K08892; EC 2.7.10.2]
  Src64B (112051516): tyrosine-protein kinase Src64B isoform X1 [K05704; EC 2.7.10.2]
  Btk29A (112049210): tyrosine-protein kinase Btk29A isoform X2 [K07364; EC 2.7.10.2]
  Shark (112052158): tyrosine-protein kinase HTK16 [K17512; EC 2.7.10.2]
  msn (112043311): serine/threonine-protein kinase mig-15 isoform X1 [K08840; EC 2.7.11.1]
  RhoL (112051436): ras-like GTP-binding protein RhoL [K04392]
  112053760: ras-related protein Rac1 [K04392]
  Mtl (112057766): ras-related C3 botulinum toxin substrate 1 [K04392]
  Traf6 (112046594): TNF receptor-associated factor 6 [K03175; EC 2.3.2.27]
  CYLD (112055556): ubiquitin carboxyl-terminal hydrolase CYLD [K08601; EC 3.4.19.12]
  Tab2 (112050858): uncharacterized protein DDB_G0284459 isoform X1 [K04404]
  slpr (112048392): mitogen-activated protein kinase kinase kinase 11 isoform X1 [K04417; EC 2.7.11.25]
  Tak1 (112045234): mitogen-activated protein kinase kinase kinase 7 [K04427; EC 2.7.11.25]
  alph (112044647): protein phosphatase 1B [K04461; EC 3.1.3.16]
  hep (112055177): dual specificity mitogen-activated protein kinase kinase 7 isoform X1 [K04431; EC 2.7.12.2]
  Mkk4 (112052066): dual specificity mitogen-activated protein kinase kinase 4 isoform X1 [K04430; EC 2.7.12.2]
  bsk (112044077): stress-activated protein kinase JNK isoform X1 [K04440; EC 2.7.11.24]
  Cka (112044713): striatin-3 isoform X1 [K17608]
  Jra (112047037): transcription factor Jun [K04448]
  peb (112051226): uncharacterized protein LOC112051226 [K20210]
  raw (112043347): uncharacterized protein LOC112043347 isoform X1 [K20235]
  dpp (112044871): protein decapentaplegic [K04662]
  chic (112050049): profilin [K05759]
  tkv (112044074): bone morphogenetic protein receptor type-1B isoform X2 [K13578; EC 2.7.11.30]
  Mekk1 (112050485): mitogen-activated protein kinase kinase kinase 4 isoform X1 [K04428; EC 2.7.11.25]
  Ask1 (112058316): mitogen-activated protein kinase kinase kinase 15 isoform X1 [K04426; EC 2.7.11.25]
  lic (112049528): dual specificity mitogen-activated protein kinase kinase 6 [K04432; EC 2.7.12.2]
  P38mapk (112044245): mitogen-activated protein kinase p38b isoform X1 [K04441; EC 2.7.11.24]
  Atf-2 (112043820): uncharacterized protein LOC112043820 isoform X2 [K04450]
  Duox (112051693): dual oxidase [K13411; EC 1.6.3.1, 1.11.1.-]
  bi (112048640): optomotor-blind protein isoform X6 [K10176]
  Mef2 (112048189): myocyte-specific enhancer factor 2 isoform X1 [K09260]
  Sod2 (112045571): superoxide dismutase [Mn] 1, mitochondrial [K04564; EC 1.15.1.1]
